Subunit: USP2
Organism: Homo sapiens

Predicted complexes listed under this subunit:
- USP2, NPSR1 [hu.MAP3]
- USP2, NPSR1, OTUB2 [hu.MAP3]
- USP2, NPSR1, IL1F10 [hu.MAP3]
- N4BP1, USP2, IL1F10 [hu.MAP3]
- USP2, NPSR1, CAPN12, OTUB2 [hu.MAP3]
- N4BP1, USP2, NPSR1, IL1F10 [hu.MAP3]
- USP2, NPSR1, CAPN12, IL1F10, OTUB2 [hu.MAP3]
- USP2, LYPLA2, NPSR1, IL1F10, OTUB2, OAZ3 [hu.MAP3]
- N4BP1, USP2, NPSR1, CAPN12, IL1F10, OTUB2 [hu.MAP3]
- USP2, LYPLA2, NPSR1, CAPN12, IL1F10, OTUB2 [hu.MAP3]